# Streptomycin biosynthesis - Acetobacter pasteurianus IFO 3283-07
KEGG pathway apu00521
Organism: Acetobacter pasteurianus IFO 3283-07 (Prokaryotes > Bacteria > Alphaproteobacteria > Acetobacter)
Genes are placed on KEGG's reference pathway by orthology. The organism may not use every step.
Class: Metabolism > Biosynthesis of other secondary metabolites

Streptomycin is an aminocyclitol-aminoglycoside antibiotic produced by Streptomyces griseus. Streptomycin consists of aminocyclitol (streptidine), 6-deoxyhexose (streptose), and N-methyl-L-glucosamine moieties, which are formed by independent biosynthetic pathways. All of the moieties are derived from D-glucose. The streptidine moiety is synthesized via myo-inositol, which is then oxidized at C-1 and transaminated to give scyllo-inosamine. After phosphorylation, the compound is transamidinated by arginine. The same procedure is repeated at the C-3 position. The streptose moiety is made from D-glucose via a dTDP-glucose pathway. The exact biosynthetic route for the N-methyl-L-glucosamine moiety is unknown, though the biosynthetic gene cluster have been proposed.

dTDP-L-Rha biosynthesis, Glc-1P => dTDP-L-Rha (module M00793, complete in this genome):
1. D-Glucose 1-phosphate => dTDP-glucose. dTTP + D-Glucose 1-phosphate <=> Diphosphate + dTDP-glucose (R02328, EC 2.7.7.24). Catalysed by glucose-1-phosphate thymidylyltransferase: APA07_18070, APA07_25910.
2. dTDP-glucose => dTDP-4-oxo-6-deoxy-D-glucose. dTDP-glucose <=> dTDP-4-oxo-6-deoxy-D-glucose + H2O (R06513, EC 4.2.1.46). Catalysed by dTDP-glucose 4,6-dehydratase: APA07_18080, APA07_25900.
3. dTDP-4-oxo-6-deoxy-D-glucose <=> dTDP-4-dehydro-beta-L-rhamnose (R06514, EC 5.1.3.13). Catalysed by dTDP-4-dehydrorhamnose 3,5-epimerase: APA07_25920.
4. dTDP-4-dehydro-beta-L-rhamnose => dTDP-L-rhamnose. dTDP-L-rhamnose + NADP+ <=> dTDP-4-dehydro-beta-L-rhamnose + NADPH + H+ (R02777, EC 1.1.1.133). Catalysed by dTDP-4-dehydrorhamnose reductase: APA07_25930.

Further reactions:
- D-Glucose 1-phosphate <=> D-Glucose 6-phosphate (R08639, EC 5.4.2.2). Catalysed by phosphoglucomutase: APA07_15810.
- 1D-myo-Inositol 3-phosphate => myo-Inositol. 1D-myo-Inositol 3-phosphate + H2O <=> myo-Inositol + Orthophosphate (R01187, EC 3.1.3.25). Catalysed by myo-inositol-1(or 4)-monophosphatase: APA07_11700, APA07_17820.

Compounds on the reference map, across all species:
D-Glucose; D-Glucose 6-phosphate; D-Glucose 1-phosphate; myo-Inositol; Streptomycin; dTDP-4-dehydro-beta-L-rhamnose; 2,4,6/3,5-Pentahydroxycyclohexanone; dTDP-glucose; Streptidine 6-phosphate; Streptomycin 6-phosphate; 1-Amino-1-deoxy-scyllo-inositol; Dihydrostreptomycin 6-phosphate; 1-Amino-1-deoxy-scyllo-inositol 4-phosphate; 1-Guanidino-1-deoxy-scyllo-inositol 4-phosphate; 1D-1-Guanidino-3-amino-1,3-dideoxy-scyllo-inositol; dTDP-L-rhamnose; dTDP-L-dihydrostreptose; 1D-myo-Inositol 3-phosphate; 1-Guanidino-1-deoxy-scyllo-inositol; 1D-1-Guanidino-1-deoxy-3-dehydro-scyllo-inositol; O-(1->4)-alpha-L-Dihydrostreptosyl-streptidine 6-phosphate; NDP-N-methyl-L-glucosamine; N1-Amidinostreptamine 6-phosphate; dTDP-4-oxo-6-deoxy-D-glucose

Modules complete in this genome:
- dTDP-L-Rha biosynthesis, Glc-1P => dTDP-L-Rha (M00793)

Drugs:
- Streptomycin (INN)

Related pathways:
- Polyketide sugar unit biosynthesis
